Pathway: Streptomycin biosynthesis - Methylobacterium fujisawaense
KEGG pathway mfuj00521
Organism: Methylobacterium fujisawaense (Prokaryotes > Bacteria > Alphaproteobacteria > Methylobacterium)
Derived from the reference map by orthology, which does not show that the pathway is active here.
Only part of this genome's gene assignments is listed here.
Class: Metabolism > Biosynthesis of other secondary metabolites

Streptomycin is an aminocyclitol-aminoglycoside antibiotic produced by Streptomyces griseus. Streptomycin consists of aminocyclitol (streptidine), 6-deoxyhexose (streptose), and N-methyl-L-glucosamine moieties, which are formed by independent biosynthetic pathways. All of the moieties are derived from D-glucose. The streptidine moiety is synthesized via myo-inositol, which is then oxidized at C-1 and transaminated to give scyllo-inosamine. After phosphorylation, the compound is transamidinated by arginine. The same procedure is repeated at the C-3 position. The streptose moiety is made from D-glucose via a dTDP-glucose pathway. The exact biosynthetic route for the N-methyl-L-glucosamine moiety is unknown, though the biosynthetic gene cluster have been proposed.

dTDP-L-Rha biosynthesis, Glc-1P => dTDP-L-Rha (module M00793, complete in this genome):
(1) D-Glucose 1-phosphate => dTDP-glucose. dTTP + D-Glucose 1-phosphate <=> Diphosphate + dTDP-glucose (R02328, EC 2.7.7.24). Catalysed by glucose-1-phosphate thymidylyltransferase: rfbA (ABC766_03055), rfbA (ABC766_27930).
(2) dTDP-glucose => dTDP-4-oxo-6-deoxy-D-glucose. dTDP-glucose <=> dTDP-4-oxo-6-deoxy-D-glucose + H2O (R06513, EC 4.2.1.46). Catalysed by dTDP-glucose 4,6-dehydratase: rfbB (ABC766_03045), rfbB (ABC766_27920).
(3) dTDP-4-oxo-6-deoxy-D-glucose <=> dTDP-4-dehydro-beta-L-rhamnose (R06514, EC 5.1.3.13). Catalysed by dTDP-4-dehydrorhamnose 3,5-epimerase: rfbC (ABC766_03040), rfbC (ABC766_27915).
(4) dTDP-4-dehydro-beta-L-rhamnose => dTDP-L-rhamnose. dTDP-L-rhamnose + NADP+ <=> dTDP-4-dehydro-beta-L-rhamnose + NADPH + H+ (R02777, EC 1.1.1.133). Catalysed by dTDP-4-dehydrorhamnose reductase: rfbD (ABC766_03050), rfbD (ABC766_27925).

Modules complete in this genome:
dTDP-L-Rha biosynthesis, Glc-1P => dTDP-L-Rha (M00793)
